L-kynurenine degradation in Pyronema omphalodes CBS 100304

Class: Amino-acid degradation. Proteins placed by automatic annotation (unreviewed entries).

Sub-pathway: L-alanine and anthranilate from L-kynurenine
Step 1 of 1: kynureninase (EC 3.7.1.3). Genes: BNA5 (PCON_10616, U4LHE4)
  3-hydroxy-L-kynurenine + H2O = 3-hydroxyanthranilate + L-alanine + H(+) [RHEA:25143]
  L-kynurenine + H2O = anthranilate + L-alanine + H(+) [RHEA:16813]
